# Sulfur relay system - Vibrio tarriae
KEGG pathway vti04122
Organism: Vibrio tarriae (Prokaryotes > Bacteria > other Gammaproteobacteria > Vibrio)
Genes are placed on KEGG's reference pathway by orthology. The organism may not use every step.
Only part of this genome's gene assignments is listed here.
Class: Genetic Information Processing > Folding, sorting and degradation

[Interactions and regulation (reference wiring, genes placed by orthology)]
- CEQ48_15130 [iscS] activates CEQ48_00270 [TST].
- CEQ48_15130 [iscS] activates CEQ48_08185 [tusA].
- CEQ48_15130 [iscS] activates moeB.
- dsrH activates tusC.
- CEQ48_15130 [iscS] activates CEQ48_14445 [thiI].
- CEQ48_14445 [thiI] binds thiF.
- thiS activates thiF.

[Genes]
- mnmA (CEQ48_13120): tRNA(5-methylaminomethyl-2-thiouridine)-methyltransferase [K00566; EC 2.8.1.13]
- CEQ48_00270: sulfurtransferase [K01011; EC 2.8.1.1, 2.8.1.2]
- thiF (CEQ48_18995): thiazole biosynthesis adenylyltransferase ThiF [K03148; EC 2.7.7.73]
- CEQ48_14445: tRNA 4-thiouridine(8) synthase ThiI [K03151; EC 2.8.1.4]
- thiS (CEQ48_19000): sulfur carrier protein [K03154]
- CEQ48_13775: molybdopterin synthase catalytic subunit [K03635; EC 2.8.1.12]
- moaC (CEQ48_13785): cyclic pyranopterin monophosphate synthase MoaC [K03637; EC 4.6.1.17]
- moaB (CEQ48_13790): molybdenum cofactor biosynthesis protein [K03638; EC 2.7.7.75]
- CEQ48_13795: GTP 3',8-cyclase MoaA [K03639; EC 4.1.99.22]
- CEQ48_08185: hypothetical protein [K04085; EC 2.8.1.-]
- CEQ48_15130: IscS subfamily cysteine desulfurase [K04487; EC 2.8.1.7]
- tusC (CEQ48_17205): tRNA 2-thiouridine synthesizing protein C [K07236]
- dsrH (CEQ48_17200): tRNA 2-thiouridine synthesizing protein B [K07237]
- moeB (CEQ48_00260): molybdopterin-synthase adenylyltransferase MoeB [K21029; EC 2.7.7.80]
